Folate polyglutamylation I

Organism: Leersia perrieri
Source: Plant Reactome R-LPE-1119617; GO: tetrahydrofolylpolyglutamate biosynthetic process (GO:0046901)

Inferred computationally, by protein orthology, from the curated rice pathway; names of forms and residue numbers follow that pathway's proteins.

Parent pathway: Cofactor biosyntheses

Steps, following the curated links (steps without a link are placed after those that make their inputs):

Step 1: Glycine hydroxymethyltransferase II
Inputs: 5,10-methylene-THF + Gly + H2O
Outputs: L-Ser + THF
Takes place in: cytosol
Where:
  5,10-methylene-THF = (6R)-5,10-methylenetetrahydrofolic acid
  Gly = glycine zwitterion
  L-Ser = L-serine zwitterion
  THF = (6S)-5,6,7,8-tetrahydrofolate(2-)
Follows, from another pathway: dihydrofolate reductase (in Tetrahydrofolate biosynthesis I)

Step 2: Formate--tetrahydrofolate ligase
Inputs: THF + ATP + HCOOH
Outputs: ADP + Pi + 10-formyl-THF
Takes place in: cytosol
Enzyme or catalyst: LPERR09G08700, formate-tetrahydrofolate ligase activity (EC 6.3.4.3)
Where:
  HCOOH = formate
  10-formyl-THF = 10-formyltetrahydrofolate(2-)
Follows, from another pathway: Glycine hydroxymethyltransferase (in Glycine biosynthesis I)
Leads to: step 3

Step 3: an N10-formyl-tetrahydrofolate+L-glutamate+ATP->an N10-formyl-tetrahydrofolate+ADP+phosphate
Inputs: an N10-formyl-tetrahydrofolate + L-Glu + ATP
Outputs: an N10-formyl-tetrahydrofolate + ADP + Pi
Takes place in: cytosol
Enzyme or catalyst: tetrahydrofolate synthase, tetrahydrofolylpolyglutamate synthase activity (EC 6.3.2.17)
Where:
  L-Glu = L-glutamate(1-)
  tetrahydrofolate synthase = any of LPERR10G11250, LPERR03G00860, LPERR10G13680

Step 4: folylpolyglutamate synthetase
Inputs: ATP + a tetrahydrofolate polyglutamate + L-Glu
Outputs: ADP + Pi + a tetrahydrofolate polyglutamate
Takes place in: cytosol
Enzyme or catalyst: tetrahydrofolate synthase, tetrahydrofolylpolyglutamate synthase activity (EC 6.3.2.17)
Follows, from another pathway: Glycine hydroxymethyltransferase (in Glycine biosynthesis I); dihydrofolate reductase (in Tetrahydrofolate biosynthesis I)

Step 5: a 5,10-methylene-tetrahydrofolate+L-glutamate+ATP->a 5,10-methylene-tetrahydrofolate+phosphate+ADP
Inputs: 5,10-methylenetetrahydrofolate(2-) + L-Glu + ATP
Outputs: 5,10-methylenetetrahydrofolate(2-) + Pi + ADP
Takes place in: cytosol
Enzyme or catalyst: tetrahydrofolate synthase, tetrahydrofolylpolyglutamate synthase activity (EC 6.3.2.17)
Where:
  5,10-methylenetetrahydrofolate(2-) = (6R)-5,10-methylenetetrahydrofolate(2-)
Follows, from another pathway: Glycine hydroxymethyltransferase (in Glycine biosynthesis I)

Participating genes (4): LPERR03G00860, LPERR09G08700, LPERR10G11250, LPERR10G13680